MapMan bin: Chromatin organisation > histone chaperone activities > histone chaperone (ASF1)
Species: Lactuca sativa
Database: MapMan bin assignment (PLAZA 5.0)
Identifier: 12.2.4
Parent bin: Chromatin organisation > histone chaperone activities

Genes assigned to this bin (2):
- Lsat_1_v5_gn_3_54021
- Lsat_1_v5_gn_3_82901
